L-homocysteine biosynthesis in Bergeyella zoohelcum ATCC 43767

Class: Amino-acid biosynthesis. Proteins placed by automatic annotation (unreviewed entries).

Sub-pathway: L-homocysteine from S-adenosyl-L-homocysteine
Step 1 of 1: adenosylhomocysteinase (EC 3.13.2.1). Genes: ahcY (HMPREF9699_01705, K1LGE1)
  S-adenosyl-L-homocysteine + H2O = L-homocysteine + adenosine [RHEA:21708]
